EMBL GEMs Salipaludibacillus agaradhaerens DSM 8721: Fatty acid activation
Organism: Salipaludibacillus agaradhaerens DSM 8721
3 reactions and 1 gene.
The model file names no subsystems; reactions are grouped by the subsystem or pathway that their identifiers have in BiGG, VMH, KEGG or MetaCyc, so a group may be only a fragment of its pathway.

1. Fatty acid  CoA ligase  hexadecanoate, EC 6.2.1.3
   ATP + Coenzyme A + Hexadecanoate (n-C16:0) → AMP + Palmitoyl-CoA (n-C16:0CoA) + Diphosphate  (cytosol)
   Genes: WP_078579580.1

2. Fatty acid  CoA ligase  hexadecenoate
   ATP + Coenzyme A + Hexadecenoate (n-C16:1) → AMP + Hexadecenoyl-CoA (n-C16:1CoA) + Diphosphate  (cytosol)
   Genes: WP_078579580.1

3. Fatty acid  CoA ligase  octadecenoate
   ATP + Coenzyme A + Octadecenoate (n-C18:1) → AMP + Octadecenoyl-CoA (n-C18:1CoA) + Diphosphate  (cytosol)
   Genes: WP_078579580.1